Organism: Mus musculus (translated from human by orthology)

Regulation collected from pathway and interaction resources:
1. Tcf4 induces transcription of [this gene product] [TRRUST, DoRothEA confidence D; PMID 20483924]
2. Binding partners, no direction known: Mal [HuRI, IntAct; PMID 32296183]

Target: Clec4b2
Identifier: Q67DU8